Na+-translocating Fd:NADH oxidoreductase in Fervidobacterium pennivorans DSM 9078

Genome GCF_000235405.2 (Thermotogota); 6 of 6 orthologous groups present.

- RnfA, Na+-translocating ferredoxin:NAD+ oxidoreductase RNF, RnfA subunit (COG4657; EC 7.2.1.2): FERPE_RS00925 (WP_014450809.1, 190 aa)
  2 reduced [2Fe-2S]-[ferredoxin] + Na(+)(in) + NAD(+) + H(+) = 2 oxidized [2Fe-2S]-[ferredoxin] + Na(+)(out) + NADH
- RnfB, Na+-translocating ferredoxin:NAD+ oxidoreductase RNF, RnfB subunit (COG2878; EC 7.2.1.2): FERPE_RS08970 (WP_014452307.1, 93 aa)
  2 reduced [2Fe-2S]-[ferredoxin] + Na(+)(in) + NAD(+) + H(+) = 2 oxidized [2Fe-2S]-[ferredoxin] + Na(+)(out) + NADH
- RnfC, Na+-translocating ferredoxin:NAD+ oxidoreductase  RNF, RnfC subunit (COG4656; EC 7.2.1.2): FERPE_RS00905 (WP_014450805.1, 435 aa)
  2 reduced [2Fe-2S]-[ferredoxin] + Na(+)(in) + NAD(+) + H(+) = 2 oxidized [2Fe-2S]-[ferredoxin] + Na(+)(out) + NADH
- RnfD, Na+-translocating ferredoxin:NAD+ oxidoreductase  RNF, RnfD subunit (COG4658; EC 7.2.1.2): FERPE_RS00910 (WP_014450806.1, 327 aa), FERPE_RS04455 (WP_014451460.1, 318 aa)
  2 reduced [2Fe-2S]-[ferredoxin] + Na(+)(in) + NAD(+) + H(+) = 2 oxidized [2Fe-2S]-[ferredoxin] + Na(+)(out) + NADH
- RnfE, Na+-translocating ferredoxin:NAD+ oxidoreductase  RNF, RnfE subunit (COG4660; EC 7.2.1.2): FERPE_RS00920 (WP_014450808.1, 226 aa)
  2 reduced [2Fe-2S]-[ferredoxin] + Na(+)(in) + NAD(+) + H(+) = 2 oxidized [2Fe-2S]-[ferredoxin] + Na(+)(out) + NADH
- RnfG, Na+-translocating ferredoxin:NAD+ oxidoreductase RNF, RnfG subunit (COG4659; EC 7.2.1.2): FERPE_RS00915 (WP_014450807.1, 233 aa)
  2 reduced [2Fe-2S]-[ferredoxin] + Na(+)(in) + NAD(+) + H(+) = 2 oxidized [2Fe-2S]-[ferredoxin] + Na(+)(out) + NADH
